Two-component system - Clostridium gelidum
KEGG pathway cgel02020
Organism: Clostridium gelidum (Prokaryotes > Bacteria > Clostridia > Clostridium)
The steps and any description are KEGG's general ones. This genome's genes are matched to them by orthology.
Class: Environmental Information Processing > Signal transduction

Interactions and regulation (reference wiring, genes placed by orthology)
  Key: -> activation, -| inhibition, => induced expression, =| repressed expression, --- binding, -+- dissociation, ..> indirect effect, -/- lost interaction, ... state change.
  Orthophosphate is linked to psyc5s11_42760 [phoR] (relation type not given)
  psyc5s11_42760 [phoR] -> phoP/psyc5s11_42770 [phoB1] (phosphorylation)
  phoP/psyc5s11_42770 [phoB1] => psyc5s11_47560 [ALP]
  Acetoacetate is linked to psyc5s11_11000 [atoS] (relation type not given)
  psyc5s11_11000 [atoS] -> atoC (phosphorylation)
  atoC => atoE; thl/thil
  psyc5s11_23550 [braS] -> psyc5s11_23540 [braR] (phosphorylation)
  psyc5s11_23540 [braR] => psyc5s11_23570 [bceA]/psyc5s11_43290 [bceA]; psyc5s11_23580 [bceB]
  psyc5s11_00430 [ciaR] => psyc5s11_00430 [ciaR]
  the complex of cheA_1 group (cheA_1, cheA_2, cheA_3, psyc5s11_42100 [cheA]) + psyc5s11_04170 [mcp] group (psyc5s11_04170 [mcp], psyc5s11_14220 [mcp], psyc5s11_27800 [mcp], psyc5s11_38420 [mcp], psyc5s11_53310 [mcp], psyc5s11_11010 [mcp], psyc5s11_36180 [mcp], psyc5s11_53320 [mcp], psyc5s11_54510 [mcp], psyc5s11_15070 [mcp], psyc5s11_16830 [mcp]) + cheW_1 group (cheW_1, cheW_2, cheW_3, cheW_4, cheW_5, psyc5s11_47080 [cheW]) -> cheB_1 group (cheB_1, cheY_1, cheY_2, cheY_3, psyc5s11_04200 [cheY], psyc5s11_14670 [cheY], psyc5s11_16920 [cheY], psyc5s11_32290 [cheY], psyc5s11_32510 [cheY]); cheB_2/cheB_3; chev (phosphorylation)
  cheB_2/cheB_3 -| psyc5s11_04170 [mcp] group (demethylation)
  cheR_1/cheR_2 -> psyc5s11_04170 [mcp] group (methylation)
  psyc5s11_39770 [vanSB] -> psyc5s11_09000 [vanRC]/psyc5s11_15280 [vanRC] (phosphorylation)
  psyc5s11_09000 [vanRC]/psyc5s11_15280 [vanRC] => psyc5s11_11580 [vanY]/psyc5s11_18110 [vanY]
  psyc5s11_22690 [arlS] -> psyc5s11_22680 [arlR] (phosphorylation)
  psyc5s11_06810 [nisK]/psyc5s11_48280 [nisK] -> psyc5s11_06730 [nisR]/psyc5s11_48290 [nisR] (phosphorylation)
  psyc5s11_06730 [nisR]/psyc5s11_48290 [nisR] => psyc5s11_06810 [nisK]/psyc5s11_48280 [nisK]; psyc5s11_06730 [nisR]/psyc5s11_48290 [nisR]; mutF; psyc5s11_48310 [nisE]; psyc5s11_48300 [nisG]
  psyc5s11_03480 [yesM] group (psyc5s11_03480 [yesM], psyc5s11_10750 [yesM], psyc5s11_16150 [yesM], psyc5s11_48410 [yesM], psyc5s11_48630 [yesM]) -> psyc5s11_10760 [yesN] group (psyc5s11_10760 [yesN], psyc5s11_16160 [yesN], psyc5s11_39970 [yesN], psyc5s11_48420 [yesN]) (phosphorylation)
  psyc5s11_47050 [flgM] -| sigD

Genes
  psyc5s11_42760: PAS domain-containing sensor histidine kinase [K07636; EC 2.7.13.3]
  psyc5s11_42770: DNA-binding response regulator [K07658]
  phoP (psyc5s11_20020): DNA-binding response regulator [K07658]
  psyc5s11_47560: alkaline phosphatase [K01077; EC 3.1.3.1]
  psyc5s11_17330: phosphate ABC transporter substrate-binding protein [K02040]
  psyc5s11_04410: type I deoxyribonuclease HsdR [K04771; EC 3.4.21.107]
  psyc5s11_46670: flagellin [K02406]
  sigD (psyc5s11_46440): RNA polymerase sigma factor [K02405]
  motA (psyc5s11_30730): chemotaxis protein MotA [K02556]
  psyc5s11_51780: flagellar motor protein MotA [K02556]
  kdpA (psyc5s11_22760): potassium-transporting ATPase potassium-binding subunit [K01546]
  kdpB (psyc5s11_22770): potassium-transporting ATPase ATP-binding subunit [K01547; EC 7.2.2.6]
  kdpC (psyc5s11_22780): potassium-transporting ATPase KdpC subunit [K01548]
  psyc5s11_01000: DNA-binding response regulator [K07775]
  psyc5s11_39760: DNA-binding response regulator [K07775]
  dnaA (psyc5s11_00010): chromosomal replication initiator protein DnaA [K02313]
  psyc5s11_23570: ABC transporter ATP-binding protein [K11631]
  psyc5s11_43290: ABC transporter ATP-binding protein [K11631]
  psyc5s11_23580: ABC transporter permease [K11632]
  psyc5s11_23550: sensor histidine kinase [K19081; EC 2.7.13.3]
  psyc5s11_23540: DNA-binding response regulator [K19082]
  dltA (psyc5s11_52170): D-alanine--poly(phosphoribitol) ligase subunit 1 [K03367; EC 6.1.1.13]
  dltB (psyc5s11_52160): D-alanyl-lipoteichoic acid biosynthesis protein DltB [K03739]
  dltC (psyc5s11_52150): D-alanine--poly(phosphoribitol) ligase subunit 2 [K14188; EC 6.1.1.13]
  psyc5s11_00430: DNA-binding response regulator [K14983]
  psyc5s11_39770: two-component sensor histidine kinase [K18345; EC 2.7.13.3]
  psyc5s11_09000: DNA-binding response regulator [K18349]
  psyc5s11_15280: DNA-binding response regulator [K18349]
  psyc5s11_11580: D-alanyl-D-alanine carboxypeptidase [K07260; EC 3.4.17.14]
  psyc5s11_18110: D-alanyl-D-alanine carboxypeptidase [K07260; EC 3.4.17.14]
  psyc5s11_22690: hypothetical protein [K18940; EC 2.7.13.3]
  psyc5s11_22680: DNA-binding response regulator [K18941]
  psyc5s11_06810: sensor histidine kinase [K20487; EC 2.7.13.3]
  psyc5s11_48280: two-component sensor histidine kinase [K20487; EC 2.7.13.3]
  psyc5s11_06730: DNA-binding response regulator [K20488]
  psyc5s11_48290: DNA-binding response regulator [K20488]
  mutF (psyc5s11_48320): lantibiotic ABC transporter ATP-binding protein [K20490]
  psyc5s11_48310: multidrug ABC transporter permease [K20491]
  psyc5s11_48300: multidrug ABC transporter permease [K20492]
  spo0A (psyc5s11_29360): stage 0 sporulation protein A [K07699]
  psyc5s11_17080: malate dehydrogenase [K00027; EC 1.1.1.38]
  psyc5s11_54900: malate dehydrogenase [K00027; EC 1.1.1.38]
  psyc5s11_08620: hypothetical protein [K07813]
  psyc5s11_03210: hypothetical protein [K07800]
  psyc5s11_39230: DNA-binding response regulator [K07707]
  csrA (psyc5s11_47000): carbon storage regulator [K03563]
  degS (psyc5s11_16420): signal transduction histidine-protein kinase/phosphatase DegS [K07777; EC 2.7.13.3]
  psyc5s11_16440: hypothetical protein [K02651]
  psyc5s11_16450: hypothetical protein [K02651]
  psyc5s11_16490: transcriptional regulator [K02282]
  psyc5s11_16500: type II secretion system protein E [K02283; EC 7.4.2.8]
  psyc5s11_35770: P-II family nitrogen regulator [K04751]
  nrgB (psyc5s11_38790): nitrogen regulatory PII [K04751]
  psyc5s11_54030: nitrogen regulatory protein P-II [K04751]
  glnB (psyc5s11_54050): nitrogen regulatory protein P-II [K04751]
  psyc5s11_13190: glutamine synthetase [K01915; EC 6.3.1.2]
  glnA (psyc5s11_13240): glutamine synthetase [K01915; EC 6.3.1.2]
  psyc5s11_11000: two-component system sensor histidine kinase AtoS [K07710; EC 2.7.13.3]
  atoC (psyc5s11_11020): acetoacetate metabolism regulatory protein AtoC [K07714]
  atoE (psyc5s11_10970): short-chain fatty acid transporter [K02106]
  thl (psyc5s11_05700): acetyl-CoA acetyltransferase [K00626; EC 2.3.1.9]
  thil (psyc5s11_54680): acetyl-CoA acetyltransferase [K00626; EC 2.3.1.9]
  hno (psyc5s11_09060): RNA polymerase sigma-54 factor [K03092]
  cheR_1 (psyc5s11_16890): chemotaxis protein CheR [K00575; EC 2.1.1.80]
  cheR_2 (psyc5s11_47120): chemotaxis protein CheR [K00575; EC 2.1.1.80]
  psyc5s11_04170: methyl-accepting chemotaxis protein [K03406]
  psyc5s11_14220: methyl-accepting chemotaxis protein [K03406]
  psyc5s11_27800: methyl-accepting chemotaxis protein [K03406]
  psyc5s11_38420: methyl-accepting chemotaxis protein [K03406]
  psyc5s11_53310: methyl-accepting chemotaxis protein [K03406]
  psyc5s11_11010: hypothetical protein [K03406]
  psyc5s11_36180: hypothetical protein [K03406]
  psyc5s11_53320: hypothetical protein [K03406]
  psyc5s11_54510: methyl-accepting chemotaxis protein [K03406]
  psyc5s11_15070: methyl-accepting chemotaxis protein [K03406]
  psyc5s11_16830: hypothetical protein [K03406]
  cheW_1 (psyc5s11_04160): chemotaxis protein CheW [K03408]
  cheW_2 (psyc5s11_07380): chemotaxis protein CheW [K03408]
  cheW_3 (psyc5s11_16820): chemotaxis protein CheW [K03408]
  cheW_4 (psyc5s11_16860): chemotaxis protein CheW [K03408]
  psyc5s11_47080: chemotaxis protein CheW [K03408]
  cheW_5 (psyc5s11_47150): chemotaxis protein CheW [K03408]
  cheA_1 (psyc5s11_07370): chemotaxis protein CheA [K03407; EC 2.7.13.3]
  cheA_2 (psyc5s11_16850): chemotaxis protein CheA [K03407; EC 2.7.13.3]
  cheA_3 (psyc5s11_47110): chemotaxis protein CheA [K03407; EC 2.7.13.3]
  psyc5s11_42100: hypothetical protein [K03407; EC 2.7.13.3]
  psyc5s11_04200: response regulator [K03413]
  cheB_1 (psyc5s11_07360): response regulator [K03413]
  psyc5s11_14670: response regulator [K03413]
  cheY_1 (psyc5s11_16840): response regulator [K03413]
  psyc5s11_16920: response regulator [K03413]
  cheY_2 (psyc5s11_20250): response regulator [K03413]
  psyc5s11_32290: two-component system response regulator [K03413]
  psyc5s11_32510: two-component system response regulator [K03413]
  cheY_3 (psyc5s11_47090): response regulator [K03413]
  cheB_2 (psyc5s11_16900): chemotaxis response regulator protein-glutamate methylesterase [K03412; EC 3.1.1.61, 3.5.1.44]
  cheB_3 (psyc5s11_47130): chemotaxis response regulator protein-glutamate methylesterase [K03412; EC 3.1.1.61, 3.5.1.44]
  chev (psyc5s11_11440): chemotaxis protein CheV [K03415]
  psyc5s11_25060: Crp/Fnr family transcriptional regulator [K10914]
  psyc5s11_03480: hypothetical protein [K07718; EC 2.7.13.3]
  psyc5s11_10750: histidine kinase [K07718; EC 2.7.13.3]
  psyc5s11_16150: hypothetical protein [K07718; EC 2.7.13.3]
  psyc5s11_48410: histidine kinase [K07718; EC 2.7.13.3]
  psyc5s11_48630: histidine kinase [K07718; EC 2.7.13.3]
  psyc5s11_10760: AraC family transcriptional regulator [K07720]
  psyc5s11_16160: DNA-binding response regulator [K07720]
  psyc5s11_39970: hypothetical protein [K07720]
  psyc5s11_48420: DNA-binding response regulator [K07720]
  psyc5s11_05690: putative UDP-N-acetylglucosamine 2-epimerase [K01791; EC 5.1.3.14]
  psyc5s11_39200: endoglucanase [K01179; EC 3.2.1.4]
  psyc5s11_39270: endoglucanase [K01179; EC 3.2.1.4]
  psyc5s11_47050: hypothetical protein [K02398]
